Chlorella Ohadii GEM (fayazsoleymani/c_ohadii_GEM): glyoxylate assimilation
Organism: Chlorella ohadii
4 reactions and 15 genes.

- 2 Methionine-synthase-cob-II-alamins + NADPH + 2 S-adenosyl-L-methionine -> 2 S-adenosyl-L-homocysteine + 2 METHIONINE-SYNTHASE-METHYLCOBALAMIN + NADP+ + H+ in the cytoplasm. methionine synthase reductase (EC 1.16.1.8), encoded by KAI7836192.1.
- H2O + Alkyl-acetyl-glycero-phosphocholines -> acetate + H+ + 1-Alkyl-sn-glycero-3-phosphocholines in the cytoplasm. platelet-activating factor acetylhydrolase (EC 3.1.1.47), encoded by (KAI7838749.1 and KAI7840084.1) or KAI7838029.1 or KAI7841895.1 or KAI7836449.1 or KAI7843182.1 or KAI7839129.1 or KAI7846075.1 or KAI7845651.1 or KAI7845514.1 or KAI7844352.1 or KAI7845569.1 or KAI7837291.1.
- 3-chloro-2-methyl-dienelactone + H2O -> 3-chloro-2-methyl-maleylacetate + H+ in the mitochondrion. 3-chloro-2-methyl-dienelactone hydrolase, encoded by KAI7843793.1.
- chloroacetaldehyde [endoplasmicReticulum] -> chloroacetaldehyde [cytoplasm]. tRXN_CHLOROACETALDEHYDE_en_cy, no gene assigned.